# Ribosome - Fictibacillus phosphorivorans
KEGG pathway fpn03010
Organism: Fictibacillus phosphorivorans (Prokaryotes > Bacteria > Bacilli > Fictibacillus)
Projected from a reference pathway through KEGG orthologs, so not all of it need apply to this organism.
Class: Genetic Information Processing > Translation

## Genes
  ABE65_000110: 16S ribosomal RNA [K01977]
  ABE65_000430: 16S ribosomal RNA [K01977]
  ABE65_000815: 16S ribosomal RNA [K01977]
  ABE65_001315: 16S ribosomal RNA [K01977]
  ABE65_002715: 16S ribosomal RNA [K01977]
  ABE65_002940: 16S ribosomal RNA [K01977]
  ABE65_021355: 16S ribosomal RNA [K01977]
  ABE65_000125: 23S ribosomal RNA [K01980]
  ABE65_000435: 23S ribosomal RNA [K01980]
  ABE65_000820: 23S ribosomal RNA [K01980]
  ABE65_001330: 23S ribosomal RNA [K01980]
  ABE65_002720: 23S ribosomal RNA [K01980]
  ABE65_002955: 23S ribosomal RNA [K01980]
  ABE65_021360: 23S ribosomal RNA [K01980]
  rrf (ABE65_000005): 5S ribosomal RNA [K01985]
  rrf (ABE65_000130): 5S ribosomal RNA [K01985]
  rrf (ABE65_000440): 5S ribosomal RNA [K01985]
  rrf (ABE65_000825): 5S ribosomal RNA [K01985]
  rrf (ABE65_001335): 5S ribosomal RNA [K01985]
  rrf (ABE65_002725): 5S ribosomal RNA [K01985]
  rrf (ABE65_002960): 5S ribosomal RNA [K01985]
  ABE65_013185: 30S ribosomal protein S1 [K02945]
  ABE65_008775: 30S ribosomal protein S2 [K02967]
  ABE65_000630: 30S ribosomal protein S3 [K02982]
  ABE65_015700: 30S ribosomal protein S4 [K02986]
  ABE65_000685: 30S ribosomal protein S5 [K02988]
  ABE65_021235: 30S ribosomal protein S6 [K02990]
  ABE65_000580: 30S ribosomal protein S7 [K02992]
  ABE65_000670: 30S ribosomal protein S8 [K02994]
  ABE65_000775: 30S ribosomal protein S9 [K02996]
  ABE65_000595: 30S ribosomal protein S10 [K02946]
  ABE65_000735: 30S ribosomal protein S11 [K02948]
  ABE65_000575: 30S ribosomal protein S12 [K02950]
  ABE65_000730: 30S ribosomal protein S13 [K02952]
  rpsN (ABE65_000665): 30S ribosomal protein S14 [K02954]
  ABE65_008875: 30S ribosomal protein S15 [K02956]
  rpsP (ABE65_008505): 30S ribosomal protein S16 [K02959]
  ABE65_000645: 30S ribosomal protein S17 [K02961]
  ABE65_021225: 30S ribosomal protein S18 [K02963]
  ABE65_000620: 30S ribosomal protein S19 [K02965]
  ABE65_014480: 30S ribosomal protein S20 [K02968]
  ABE65_014415: 30S ribosomal protein S21 [K02970]
  ABE65_000715: hypothetical protein [K02875]
  ABE65_000540: 50S ribosomal protein L1 [K02863]
  rplB (ABE65_000615): 50S ribosomal protein L2 [K02886]
  ABE65_000600: 50S ribosomal protein L3 [K02906]
  ABE65_000605: 50S ribosomal protein L4 [K02926]
  ABE65_000660: 50S ribosomal protein L5 [K02931]
  ABE65_000675: 50S ribosomal protein L6 [K02933]
  ABE65_000570: ribosomal protein L7Ae-like protein [K07590]
  ABE65_021210: 50S ribosomal protein L9 [K02939]
  ABE65_000545: 50S ribosomal protein L10 [K02864]
  ABE65_000535: 50S ribosomal protein L11 [K02867]
  rplL (ABE65_000550): 50S ribosomal protein L7/L12 [K02935]
  ABE65_000770: 50S ribosomal protein L13 [K02871]
  ABE65_000650: 50S ribosomal protein L14 [K02874]
  ABE65_000695: 50S ribosomal protein L15 [K02876]
  ABE65_000635: 50S ribosomal protein L16 [K02878]
  ABE65_000745: 50S ribosomal protein L17 [K02879]
  ABE65_000680: 50S ribosomal protein L18 [K02881]
  ABE65_008525: 50S ribosomal protein L19 [K02884]
  ABE65_015375: 50S ribosomal protein L20 [K02887]
  ABE65_014965: 50S ribosomal protein L21 [K02888]
  ABE65_000625: 50S ribosomal protein L22 [K02890]
  ABE65_000610: 50S ribosomal protein L23 [K02892]
  ABE65_000655: 50S ribosomal protein L24 [K02895]
  ABE65_000265: hypothetical protein [K02897]
  ABE65_014955: 50S ribosomal protein L27 [K02899]
  ABE65_008420: 50S ribosomal protein L28 [K02902]
  ABE65_000640: 50S ribosomal protein L29 [K02904]
  ABE65_000690: 50S ribosomal protein L30 [K02907]
  rpmE2 (ABE65_020215): 50S ribosomal protein L31 [K02909]
  rpmF (ABE65_008075): 50S ribosomal protein L32 [K02911]
  ABE65_014080: 50S ribosomal protein L33 [K02913]
  ABE65_021310: 50S ribosomal protein L34 [K02914]
  rpmI (ABE65_015380): 50S ribosomal protein L35 [K02916]
  rpmJ (ABE65_000725): 50S ribosomal protein L36 [K02919]
